Organism: Amborella trichopoda. Proteins placed by automatic annotation (unreviewed entries).

Sub-pathway: sn-glycerol 3-phosphate from glycerol
Step 1 of 1: glycerol kinase (EC 2.7.1.30). Genes: AMTR_s00033p00197360 (U5CWI8)
  glycerol + ATP = sn-glycerol 3-phosphate + ADP + H(+) [RHEA:21644]

Not placed at a step:
Other members. Genes: AMTR_s00041p00233680 (W1PZN6)

Pathway: glycerol degradation via glycerol kinase pathway (polyol metabolism) in Amborella trichopoda.
